L-valine degradation in Pseudomonas karstica

Class: Amino-acid degradation. Proteins placed by automatic annotation (unreviewed entries).

Member: 3-hydroxyisobutyrate dehydrogenase (EC 1.1.1.31). Genes: mmsB (GIR22_25335, A0A7X2RWK3)
  3-hydroxy-2-methylpropanoate + NAD(+) = 2-methyl-3-oxopropanoate + NADH + H(+) [RHEA:17681]
